Biotin biosynthesis in Streptomyces luteogriseus

Class: Cofactor biosynthesis. Proteins placed by automatic annotation (unreviewed entries).

Sub-pathway: 7,8-diaminononanoate from 8-amino-7-oxononanoate (SAM route)
Step 1 of 1: adenosylmethionine--8-amino-7-oxononanoate transaminase (EC 2.6.1.62). Genes: bioA (BJ965_006658, A0A7W7GJZ8)
  (8S)-8-amino-7-oxononanoate + S-adenosyl-L-methionine = S-adenosyl-4-methylsulfanyl-2-oxobutanoate + (7R,8S)-7,8-diammoniononanoate [RHEA:16861]

Sub-pathway: biotin from 7,8-diaminononanoate
Step 1 of 2: dethiobiotin synthase (EC 6.3.3.3). Genes: bioD (BJ965_006657, A0A7W7DVK9)
  (7R,8S)-7,8-diammoniononanoate + CO2 + ATP = (4R,5S)-dethiobiotin + ADP + phosphate + 3 H(+) [RHEA:15805]
Step 2 of 2: biotin synthase (EC 2.8.1.6). Genes: bioB (BJ965_006659, A0A7W7GIS3)
  (4R,5S)-dethiobiotin + (sulfur carrier)-SH + 2 reduced [2Fe-2S]-[ferredoxin] + 2 S-adenosyl-L-methionine = (sulfur carrier)-H + biotin + 2 5'-deoxyadenosine + 2 L-methionine + 2 oxidized [2Fe-2S]-[ferredoxin] [RHEA:22060]
